Organism: Mucilaginibacter yixingensis. Proteins placed by automatic annotation (unreviewed entries).

Member: dTDP-4-dehydrorhamnose 3,5-epimerase (EC 5.1.3.13). Genes: C8P68_102123 (A0A2T5JC09)
  dTDP-4-dehydro-6-deoxy-alpha-D-glucose = dTDP-4-dehydro-beta-L-rhamnose [RHEA:16969]
Member: dTDP-4-dehydrorhamnose reductase (EC 1.1.1.133). Genes: C8P68_102136 (A0A2T5JC40)
  dTDP-beta-L-rhamnose + NADP(+) = dTDP-4-dehydro-beta-L-rhamnose + NADPH + H(+) [RHEA:21796]

Pathway: dTDP-L-rhamnose biosynthesis (carbohydrate biosynthesis) in Mucilaginibacter yixingensis.
